Nucleotide interconversion in Lachnospiraceae nov ERR2221148
Subsystem of AGORA2 Lachnospiraceae nov ERR2221148, a genome-scale metabolic model of Lachnospiraceae nov ERR2221148, version 2.01. It holds 43 reactions and 26 genes.
Reactions are grouped by the subsystem they have in other AGORA2 strains.

reaction | equation | compartment | EC | gene rule | PMID
ADK1: Adenylate Kinase | AMP + ATP ⇌ 2 ADP | cytoplasm | 2.7.4.3 | ERR2221148.contigs.RAST.CDS.94 | -
ADSS: Adenylosuccinate Synthase | L-aspartate + GTP + IMP → N6-(1,2-Dicarboxyethyl)-AMP + GDP + 2 H+ + phosphate | cytoplasm | 6.3.4.4 | ERR2221148.contigs.RAST.CDS.1830 | -
AP4AH: Ap4A hydrolase | P(1),P(4)-bis(5-adenosyl) tetraphosphate(4-) + H2O → 2 ADP + 2 H+ | cytoplasm | 3.6.1.41 | ERR2221148.contigs.RAST.CDS.2751 | -
BPNT: 3, 5-Bisphosphate Nucleotidase | H2O + adenosine 3,5-bismonophosphate(4-) → AMP + phosphate | cytoplasm | 3.1.3.7, 3.1.3.97 | - | -
CYTDK1: ATPcytidine 5-Phosphotransferase | ATP + Cytidine → ADP + CMP + H+ | cytoplasm | 2.7.1.213, 2.7.1.48 | ERR2221148.contigs.RAST.CDS.713 or ERR2221148.contigs.RAST.CDS.1716 | -
CYTDK2: cytidine kinase (GTP) | Cytidine + GTP → CMP + GDP + H+ | cytoplasm | 2.7.1.213, 2.7.1.48 | ERR2221148.contigs.RAST.CDS.713 or ERR2221148.contigs.RAST.CDS.1716 | -
CYTDK3: ITPcytidine 5-phosphotransferase | Cytidine + ITP(3-) → CMP + H+ + IDP(3-) | cytoplasm | 2.7.4.14 | ERR2221148.contigs.RAST.CDS.1426 or ERR2221148.contigs.RAST.CDS.506 or ERR2221148.contigs.RAST.CDS.504 | -
CYTK1: Cytidylate Kinase (CMP) | ATP + CMP ⇌ ADP + CDP | cytoplasm | 2.7.4.14, 2.7.4.25 | ERR2221148.contigs.RAST.CDS.506 or ERR2221148.contigs.RAST.CDS.504 or ERR2221148.contigs.RAST.CDS.1426 | -
CYTK2: Cytidylate Kinase (dCMP) | ATP + dCMP ⇌ ADP + dCDP | cytoplasm | 2.7.4.13, 2.7.4.14, 2.7.4.25 | ERR2221148.contigs.RAST.CDS.1426 or ERR2221148.contigs.RAST.CDS.504 or ERR2221148.contigs.RAST.CDS.506 | -
DGK1: Deoxyguanylate Kinase (dGMP:ATP) | ATP + dGMP ⇌ ADP + dGDP | cytoplasm | 2.7.4.12, 2.7.4.13, 2.7.4.8 | ERR2221148.contigs.RAST.CDS.790 | -
DURIK1: Deoxyuridine Kinase (ATP:Deoxyuridine) | ATP + Deoxyuridine → ADP + dUMP + H+ | cytoplasm | 2.7.1.145, 2.7.1.21 | ERR2221148.contigs.RAST.CDS.2417 | -
TMDS: Thymidylate Synthase | dUMP + 5,10-Methylenetetrahydrofolate → 7,8-Dihydrofolate + dTMP | cytoplasm | 2.1.1.45 | ERR2221148.contigs.RAST.CDS.2387 | -
DTMPK: DTMP Kinase | ATP + dTMP → ADP + dTDP | cytoplasm | 2.7.4.12, 2.7.4.13, 2.7.4.9 | ERR2221148.contigs.RAST.CDS.2635 | -
NDPK4: Nucleoside-Diphosphate Kinase (ATP:dTDP) | ATP + dTDP ⇌ ADP + dTTP | cytoplasm | 2.7.4.6 | - | -
DURIPP: Deoxyuridine Phosphorylase | Deoxyuridine + phosphate ⇌ 2-Deoxy-D-ribose 1-phosphate + uracil | cytoplasm | 2.4.2.1, 2.4.2.2, 2.4.2.3, 2.4.2.4 | ERR2221148.contigs.RAST.CDS.2353 or ERR2221148.contigs.RAST.CDS.232 | -
IMPD: IMP Dehydrogenase | H2O + IMP + NAD+ → H+ + NADH + Xanthosine 5-phosphate | cytoplasm | 1.1.1.205 | ERR2221148.contigs.RAST.CDS.1393 | -
GMPS2: GMP Synthase | ATP + L-glutamine + H2O + Xanthosine 5-phosphate → AMP + L-glutamate + GMP + 2 H+ + Diphosphate | cytoplasm | 6.3.5.2 | ERR2221148.contigs.RAST.CDS.1641 | -
GK1: Guanylate Kinase (GMP:ATP) | ATP + GMP ⇌ ADP + GDP | cytoplasm | 2.7.4.8 | ERR2221148.contigs.RAST.CDS.790 | -
GK2: guanylate kinase (GMPdATP) | dATP + GMP ⇌ dADP + GDP | cytoplasm | 2.7.4.8 | ERR2221148.contigs.RAST.CDS.790 | -
r0345: ATP:AMP Phosphotransferase Ec:2.7.4.11 | ATP + dAMP(2-) ⇌ ADP + dADP | cytoplasm | 2.7.4.11 | ERR2221148.contigs.RAST.CDS.94 | -
NTD9: 5-Nucleotidase (GMP) | GMP + H2O → Guanosine + phosphate | cytoplasm | 3.1.3.5 | ERR2221148.contigs.RAST.CDS.2084 | -
GNNUC: Guanosine ribohydrolase | Guanosine + H2O → Guanine + D-ribose | cytoplasm | 3.2.2.1 | ERR2221148.contigs.RAST.CDS.1107 or ERR2221148.contigs.RAST.CDS.913 or ERR2221148.contigs.RAST.CDS.1106 | -
NTD10: 5-Nucleotidase (XMP) | H2O + Xanthosine 5-phosphate → phosphate + xanthosine | cytoplasm | 3.1.3.5 | ERR2221148.contigs.RAST.CDS.2084 | -
PUNP7: Purine-Nucleoside Phosphorylase (Xanthosine) | phosphate + xanthosine ⇌ alpha-D-Ribose 1-phosphate + Xanthine | cytoplasm | 2.4.2.-, 2.4.2.1 | ERR2221148.contigs.RAST.CDS.2353 | -
PUNP1: Purine-Nucleoside Phosphorylase (Adenosine) | Adenosine + phosphate ⇌ Adenine + alpha-D-Ribose 1-phosphate | cytoplasm | 2.4.2.1 | ERR2221148.contigs.RAST.CDS.2353 | -
ADD: adenine deaminase | Adenine + H2O + H+ → Hypoxanthine + Ammonium | cytoplasm | 3.5.4.2 | ERR2221148.contigs.RAST.CDS.2037 or ERR2221148.contigs.RAST.CDS.2036 | -
XTSNH: Xanthosine hydrolase | H2O + xanthosine → D-ribose + Xanthine | cytoplasm | 3.2.2.8 | ERR2221148.contigs.RAST.CDS.1106 or ERR2221148.contigs.RAST.CDS.1107 or ERR2221148.contigs.RAST.CDS.913 | -
INSH: Inosine hydrolase | H2O + Inosine → Hypoxanthine + D-ribose | cytoplasm | 3.2.2.8 | ERR2221148.contigs.RAST.CDS.1106 or ERR2221148.contigs.RAST.CDS.913 or ERR2221148.contigs.RAST.CDS.1107 | -
NDPK1: Nucleoside-Diphosphate Kinase (ATP:GDP) | ATP + GDP ⇌ ADP + GTP | cytoplasm | 2.7.4.6 | - | -
NDPK2: Nucleoside-Diphosphate Kinase (ATP:UDP) | ATP + UDP ⇌ ADP + UTP | cytoplasm | 2.7.4.6 | - | -
CTPS1: CTP Synthase (NH3) | ATP + Ammonium + UTP → ADP + CTP + 2 H+ + phosphate | cytoplasm | 6.3.4.2 | ERR2221148.contigs.RAST.CDS.1635 | -
RNTR3: ribonucleoside-triphosphate reductase (CTP) | CTP + Reduced thioredoxin → dCTP + H2O + Oxidized thioredoxin | cytoplasm | 1.17.4.2 | ERR2221148.contigs.RAST.CDS.1447 or ERR2221148.contigs.RAST.CDS.552 | -
CYTDK4: UTPcytidine 5-phosphotransferase | Cytidine + UTP → CMP + H+ + UDP | cytoplasm | 2.7.1.48 | ERR2221148.contigs.RAST.CDS.713 or ERR2221148.contigs.RAST.CDS.1716 | -
RNTR4: ribonucleoside-triphosphate reductase (UTP) | Reduced thioredoxin + UTP → dUTP + H2O + Oxidized thioredoxin | cytoplasm | 1.17.4.2 | ERR2221148.contigs.RAST.CDS.552 or ERR2221148.contigs.RAST.CDS.1447 | -
NTD6: 5-Nucleotidase (dAMP) | dAMP(2-) + H2O → 2-deoxyadenosine + phosphate | cytoplasm | 3.1.3.5, 3.1.3.89 | ERR2221148.contigs.RAST.CDS.2084 | -
NTD7: 5-Nucleotidase (AMP) | AMP + H2O → Adenosine + phosphate | cytoplasm | 3.1.3.5 | ERR2221148.contigs.RAST.CDS.2084 | -
NTD8: 5-Nucleotidase (dGMP) | dGMP + H2O → Deoxyguanosine + phosphate | cytoplasm | 3.1.3.5, 3.1.3.89 | ERR2221148.contigs.RAST.CDS.2084 | -
RNTR1: ribonucleoside-triphosphate reductase (ATP) | ATP + Reduced thioredoxin → dATP + H2O + Oxidized thioredoxin | cytoplasm | 1.17.4.2 | ERR2221148.contigs.RAST.CDS.1447 or ERR2221148.contigs.RAST.CDS.552 | -
RNTR2: ribonucleoside-triphosphate reductase (GTP) | GTP + Reduced thioredoxin → dGTP + H2O + Oxidized thioredoxin | cytoplasm | 1.17.4.2 | ERR2221148.contigs.RAST.CDS.552 or ERR2221148.contigs.RAST.CDS.1447 | -
NTPTP1: Nucleoside triphosphate tripolyhydrolase | dGTP + H2O → Deoxyguanosine + triphosphate(5-) | cytoplasm | 3.1.5.1 | ERR2221148.contigs.RAST.CDS.1711 | -
ADK2: adenylate kinase (Inorganic triphosphate) | AMP + triphosphate(5-) ⇌ ADP + Diphosphate | cytoplasm | 2.7.4.3 | ERR2221148.contigs.RAST.CDS.94 | -
TMDK1: Thymidine Kinase (ATP:Thymidine) | ATP + Thymidine → ADP + dTMP + H+ | cytoplasm | 2.7.1.145, 2.7.1.21 | ERR2221148.contigs.RAST.CDS.2417 | -
UMPK: UMP Kinase | ATP + UMP ⇌ ADP + UDP | cytoplasm | 2.7.4.14, 2.7.4.22, 2.7.4.4 | - | -

Genes: ERR2221148.contigs.RAST.CDS.2037, ERR2221148.contigs.RAST.CDS.2036, ERR2221148.contigs.RAST.CDS.94, ERR2221148.contigs.RAST.CDS.1830, ERR2221148.contigs.RAST.CDS.2751, ERR2221148.contigs.RAST.CDS.1635, ERR2221148.contigs.RAST.CDS.713, ERR2221148.contigs.RAST.CDS.1716, ERR2221148.contigs.RAST.CDS.1426, ERR2221148.contigs.RAST.CDS.506, ERR2221148.contigs.RAST.CDS.504, ERR2221148.contigs.RAST.CDS.790, ERR2221148.contigs.RAST.CDS.2635, ERR2221148.contigs.RAST.CDS.2417, ERR2221148.contigs.RAST.CDS.2353, ERR2221148.contigs.RAST.CDS.232, ERR2221148.contigs.RAST.CDS.1641, ERR2221148.contigs.RAST.CDS.1107, ERR2221148.contigs.RAST.CDS.913, ERR2221148.contigs.RAST.CDS.1106, ERR2221148.contigs.RAST.CDS.1393, ERR2221148.contigs.RAST.CDS.2084, ERR2221148.contigs.RAST.CDS.1711, ERR2221148.contigs.RAST.CDS.1447, ERR2221148.contigs.RAST.CDS.552, ERR2221148.contigs.RAST.CDS.2387